Organism: Panicum hallii
Source: MapMan bin assignment (PLAZA 5.0)

Genes assigned to this bin (2):
- Pahal.3G491500
- Pahal.7G163700

MapMan bin: Protein homeostasis > ubiquitin-proteasome system > 26S proteasome > 19S regulatory particle > non-ATPase components > regulatory component RPN6
Identifier: 19.2.5.2.2.5
Parent bin: Protein homeostasis > ubiquitin-proteasome system > 26S proteasome > 19S regulatory particle > non-ATPase components
